GMP biosynthesis in Pseudopedobacter saltans DSM 12145

Class: Purine metabolism. Proteins placed by automatic annotation (unreviewed entries).

Sub-pathway: GMP from XMP (L-Gln route)
Step 1 of 1: GMP synthase (glutamine-hydrolyzing) (EC 6.3.5.2). Genes: guaA (Pedsa_1938, F0S9E1)
  XMP + L-glutamine + ATP + H2O = GMP + L-glutamate + AMP + diphosphate + 2 H(+) [RHEA:11680]
